Phgdh
Organism: Mus musculus (translated from human by orthology)
Evidence: text mining, prediction, high-throughput screens or automatic expansion of pathway diagrams; not curated as such by hand
Identifier: Q61753
Protein name: D-3-phosphoglycerate dehydrogenase

Text-mined or predicted regulation:
Transcription factors without a cited paper, each regulates transcription of Phgdh: Atf4 [HOCOMOCO, ReMap, DoRothEA confidence C]; Cebpa, Ctcf, Egr1, Fos, Foxa1, Gata2, Gata3, Hnf4a, Prdm14, Tfap2c [PAZAR, DoRothEA confidence D]; Ep300 [ENCODE-distal]; Grhl2, Klf13, Prox1, Sox10 [ReMap, DoRothEA confidence D]; Mitf [PAZAR, ReMap, DoRothEA confidence B]; Stat1 [JASPAR, PAZAR, DoRothEA confidence C]